Organism: Aquilegia oxysepala
Source: MapMan bin assignment (PLAZA 5.0)

Genes assigned to this bin (1):
- Aqoxy3G04359

MapMan bin: Redox homeostasis > thiol-based redox regulation > thioredoxin reductase activities > ferredoxin-dependent thioredoxin reductase (FTR) complex > subunit alpha
Identifier: 10.4.1.2.1
Parent bin: Redox homeostasis > thiol-based redox regulation > thioredoxin reductase activities > ferredoxin-dependent thioredoxin reductase (FTR) complex
